MapMan bin: Cell wall organisation > sporopollenin > biosynthesis
Species: Ananas comosus
Database: MapMan bin assignment (PLAZA 5.0)
Identifier: 21.8.1
Parent bin: Cell wall organisation > sporopollenin
Child terms with annotated genes: Cell wall organisation > sporopollenin > biosynthesis > transcriptional regulator (MS1) (1); Cell wall organisation > sporopollenin > biosynthesis > transcriptional key regulator (MS188) (1); Cell wall organisation > sporopollenin > biosynthesis > acyl-CoA synthetase (ACS5) (1); Cell wall organisation > sporopollenin > biosynthesis > fatty acyl-CoA reductase (MS2) (1); Cell wall organisation > sporopollenin > biosynthesis > hydroxyalkyl alpha-pyrone synthase (2); Cell wall organisation > sporopollenin > biosynthesis > tetraketide alpha-pyrone reductase (TKPR) (2); Cell wall organisation > sporopollenin > biosynthesis > medium-chain fatty acid hydroxylase (DEX2) (1); Cell wall organisation > sporopollenin > biosynthesis > long-chain fatty acid hydroxylase (1)

Cell wall organisation > sporopollenin > biosynthesis > transcriptional regulator (MS1) (1):
Aco020654

Cell wall organisation > sporopollenin > biosynthesis > transcriptional key regulator (MS188) (1):
Aco000847

Cell wall organisation > sporopollenin > biosynthesis > acyl-CoA synthetase (ACS5) (1):
LOC109711565

Cell wall organisation > sporopollenin > biosynthesis > fatty acyl-CoA reductase (MS2) (1):
LOC109721465

Cell wall organisation > sporopollenin > biosynthesis > hydroxyalkyl alpha-pyrone synthase (2):
- LOC109714523 (type III polyketide synthase A)
- LOC109714798 (type III polyketide synthase B-like)

Cell wall organisation > sporopollenin > biosynthesis > tetraketide alpha-pyrone reductase (TKPR) (2):
LOC109716805, Aco000717

Cell wall organisation > sporopollenin > biosynthesis > medium-chain fatty acid hydroxylase (DEX2) (1):
LOC109718109

Cell wall organisation > sporopollenin > biosynthesis > long-chain fatty acid hydroxylase (1):
- LOC109721150 (cytochrome P450 704B1)
